Cofactor and Prosthetic Group Biosynthesis in Desulfatiglans anilini DSM 4660
Subsystem of EMBL GEMs Desulfatiglans anilini DSM 4660, a genome-scale metabolic model of Desulfatiglans anilini DSM 4660. It holds 113 reactions and 92 genes.
The model file names no subsystems; reactions are grouped by the subsystem or pathway that their identifiers have in BiGG, VMH, KEGG or MetaCyc, so a group may be only a fragment of its pathway.

reaction | equation | compartment | EC | gene rule | PMID
4-amino-4-deoxychorismate synthase | Chorismate + L-Glutamine → 4-amino-4-deoxychorismate + L-Glutamate | cytosol | 2.6.1.85 | WP_028319915.1 and WP_051185045.1 | -
4-aminobenzoate synthase | 4-amino-4-deoxychorismate → 4-Aminobenzoate + H+ + Pyruvate | cytosol | 4.1.3.38 | WP_051184351.1 | -
Dihydropteroate synthase | 4-Aminobenzoate + 6-hydroxymethyl-dihydropterin pyrophosphate → Dihydropteroate + Diphosphate | cytosol | 2.5.1.15 | WP_028320029.1 | -
Dihydrofolate synthase | ATP + Dihydropteroate + L-Glutamate → ADP + 7,8-Dihydrofolate + H+ + Phosphate | cytosol | 6.3.2.17 | WP_028320029.1 or WP_051185015.1 | -
Dihydrofolate reductase | 7,8-Dihydrofolate + H+ + Nicotinamide adenine dinucleotide phosphate - reduced ⇌ Nicotinamide adenine dinucleotide phosphate + 5,6,7,8-Tetrahydrofolate | cytosol | 1.5.1.3 | - | -
1-deoxy-D-xylulose 5-phosphate synthase | Glyceraldehyde 3-phosphate + H+ + Pyruvate → CO2 + 1-deoxy-D-xylulose 5-phosphate | cytosol | 2.2.1.7 | WP_035253430.1 | -
1-deoxy-D-xylulose reductoisomerase | 1-deoxy-D-xylulose 5-phosphate + H+ + Nicotinamide adenine dinucleotide phosphate - reduced → 2-C-methyl-D-erythritol 4-phosphate + Nicotinamide adenine dinucleotide phosphate | cytosol | 1.1.1.267 | WP_051184526.1 | -
2-C-methyl-D-erythritol 4-phosphate cytidylyltransferase | 2-C-methyl-D-erythritol 4-phosphate + CTP + H+ → 4-(cytidine 5'-diphospho)-2-C-methyl-D-erythritol + Diphosphate | cytosol | 2.7.7.60 | WP_051184648.1 | -
4-(cytidine 5'-diphospho)-2-C-methyl-D-erythritol kinase | 4-(cytidine 5'-diphospho)-2-C-methyl-D-erythritol + ATP → 2-phospho-4-(cytidine 5'-diphospho)-2-C-methyl-D-erythritol + ADP + H+ | cytosol | 2.7.1.148 | WP_028319973.1 | -
2-C-methyl-D-erythritol 2,4-cyclodiphosphate synthase | 2-phospho-4-(cytidine 5'-diphospho)-2-C-methyl-D-erythritol → 2-C-methyl-D-erythritol 2,4-cyclodiphosphate + CMP | cytosol | 4.6.1.12 | WP_028320335.1 | -
Pyridoxine 5'-phosphate synthase | 1-deoxy-D-xylulose 5-phosphate + Nicotinamide adenine dinucleotide + O-Phospho-4-hydroxy-L-threonine → CO2 + H+ + 2 H2O + Nicotinamide adenine dinucleotide - reduced + Pyridoxine 5'-phosphate + Phosphate | cytosol | - | WP_028320843.1 and WP_028321052.1 | -
Pyridoxine 5'-phosphate oxidase | O2 + Pyridoxine 5'-phosphate → Hydrogen peroxide + Pyridoxal 5'-phosphate | cytosol | 1.4.3.5 | WP_028320284.1 | -
D-alanine transaminase | D-Alanine + Pyridoxal 5'-phosphate → Pyridoxamine 5'-phosphate + Pyruvate | cytosol | - | WP_051185063.1 | -
Pyridoxamine 5'-phosphate oxidase | H2O + O2 + Pyridoxamine 5'-phosphate → Hydrogen peroxide + Ammonium + Pyridoxal 5'-phosphate | cytosol | 1.4.3.5 | WP_028320284.1 | -
Alanine transaminase | L-Alanine + Pyridoxal 5'-phosphate → Pyridoxamine 5'-phosphate + Pyruvate | cytosol | - | WP_051185063.1 | -
Thiazole phosphate synthesis | ATP + L-Cysteine + 1-deoxy-D-xylulose 5-phosphate + L-Tyrosine → 4-Methyl-5-(2-phosphoethyl)-thiazole + L-Alanine + AMP + CO2 + H+ + H2O + Diphosphate + 4-Hydroxy-benzyl alcohol | cytosol | - | WP_028321395.1 | -
Thiamine-phosphate diphosphorylase | 2-Methyl-4-amino-5-hydroxymethylpyrimidine diphosphate + 4-Methyl-5-(2-phosphoethyl)-thiazole + H+ → Diphosphate + Thiamin monophosphate | cytosol | 2.5.1.3 | WP_028321853.1 or WP_051184867.1 | -
Thiamine-phosphate kinase | ATP + Thiamin monophosphate → ADP + Thiamine diphosphate | cytosol | 2.7.4.16 | WP_051184869.1 or WP_051185128.1 | -
Glutamyl-tRNA synthetase | ATP + L-Glutamate + TRNA (Glu) → AMP + L-Glutamyl-tRNA(Glu) + Diphosphate | cytosol | 6.1.1.24 | WP_028321419.1 | -
Glutamyl-tRNA reductase | L-Glutamyl-tRNA(Glu) + H+ + Nicotinamide adenine dinucleotide phosphate - reduced → L-Glutamate 1-semialdehyde + Nicotinamide adenine dinucleotide phosphate + TRNA (Glu) | cytosol | 1.2.1.70 | WP_051184683.1 | -
Glutamate-1-semialdehyde aminotransferase | L-Glutamate 1-semialdehyde ⇌ 5-Amino-4-oxopentanoate | cytosol | 5.4.3.8 | WP_028321057.1 | -
Porphobilinogen synthase | 2 5-Amino-4-oxopentanoate → H+ + 2 H2O + Porphobilinogen | cytosol | 4.2.1.24 | WP_028320673.1 | -
Hydroxymethylbilane synthase | H2O + 4 Porphobilinogen → Hydroxymethylbilane + 4 Ammonium | cytosol | 4.3.1.8 | WP_028321126.1 | -
Uroporphyrinogen-III synthase | Hydroxymethylbilane → H2O + Uroporphyrinogen III | cytosol | 4.2.1.75 | WP_028321125.1 | -
Uroporphyrinogen methyltransferase | 2 S-Adenosyl-L-methionine + Uroporphyrinogen III → 2 S-Adenosyl-L-homocysteine + Dihydrosirohydrochlorin + H+ | cytosol | 2.1.1.107 | WP_028321125.1 or WP_028321255.1 or WP_028321920.1 | -
Sirohydrochlorin dehydrogenase (NAD) | Dihydrosirohydrochlorin + Nicotinamide adenine dinucleotide → H+ + Nicotinamide adenine dinucleotide - reduced + Sirohydrochlorin | cytosol | 1.3.1.76 | WP_028321255.1 | -
Sirohydrochlorin ferrochelatase | Fe2+ + Sirohydrochlorin → 3 H+ + Siroheme | cytosol | 4.99.1.4 | WP_028321255.1 | -
Uroporphyrinogen decarboxylase (uroporphyrinogen III) | 4 H+ + Uroporphyrinogen III → 4 CO2 + Coproporphyrinogen III | cytosol | 4.1.1.37 | - | -
Coproporphyrinogen oxidase (O2 required) | Coproporphyrinogen III + 2 H+ + O2 → 2 CO2 + 2 H2O + Protoporphyrinogen IX | cytosol | 1.3.3.3 | WP_028321683.1 or WP_084517721.1 | -
Protoporphyrinogen oxidase (aerobic) | 1.5 O2 + Protoporphyrinogen IX → 3 H2O + Protoporphyrin | cytosol | 1.3.3.4 | WP_028319982.1 | -
Ferrochelatase | Fe2+ + Protoporphyrin → 2 H+ + Protoheme | cytosol | 4.99.1.1 | - | -
Oxygen Independent coproporphyrinogen-III oxidase | 2 S-Adenosyl-L-methionine + Coproporphyrinogen III → 2 CO2 + 2 5'-Deoxyadenosine + 2 L-Methionine + Protoporphyrinogen IX | cytosol | 1.3.99.22 | WP_084517008.1 | -
5'-deoxyadenosine nuclosidase | 5'-Deoxyadenosine + H2O → 5'-deoxyribose + Adenine | cytosol | - | - | -
O-Phospho-4-hydroxy-L-threonine:2-oxoglutarate aminotransferase | L-Glutamate + 2-Oxo-3-hydroxy-4-phosphobutanoate ⇌ 2-Oxoglutarate + O-Phospho-4-hydroxy-L-threonine | cytosol | 2.6.1.52 | WP_028319857.1 | -
4-Hydroxy-L-threonine synthase | H2O + O-Phospho-4-hydroxy-L-threonine → 4-Hydroxy-L-threonine + Phosphate | cytosol | 4.2.3.1 | WP_084517306.1 | -
4-Hydroxy-L-threonine kinase | 4-Hydroxy-L-threonine + ATP → ADP + H+ + O-Phospho-4-hydroxy-L-threonine | cytosol | 2.7.1 | - | -
S-adenosylmethione:2-demethylmenaquinone methyltransferase | 2-Demethylmenaquinone 8 + S-Adenosyl-L-methionine → S-Adenosyl-L-homocysteine + H+ + Menaquinone 8 | cytosol | - | WP_084517506.1 | -
L-aspartate oxidase | L-Aspartate + Menaquinone 8 → H+ + Iminoaspartate + Menaquinol 8 | cytosol | - | WP_051185225.1 | -
Quinolinate synthase | Dihydroxyacetone phosphate + Iminoaspartate → 2 H2O + Phosphate + Quinolinate | cytosol | 2.5.1.72 | WP_028323050.1 | -
Nicotinate-nucleotide diphosphorylase (carboxylating) | 2 H+ + 5-Phospho-alpha-D-ribose 1-diphosphate + Quinolinate → CO2 + Nicotinate D-ribonucleotide + Diphosphate | cytosol | 2.4.2.19 | WP_028323049.1 | -
4-amino-2-methyl-5-phosphomethylpyrimidine synthetase | 5-amino-1-(5-phospho-D-ribosyl)imidazole + H2O + Nicotinamide adenine dinucleotide → 4-Amino-2-methyl-5-phosphomethylpyrimidine + 2 Formate + 3 H+ + Nicotinamide adenine dinucleotide - reduced | cytosol | - | WP_028320754.1 | -
Phosphomethylpyrimidine kinase | 4-Amino-2-methyl-5-phosphomethylpyrimidine + ATP → 2-Methyl-4-amino-5-hydroxymethylpyrimidine diphosphate + ADP | cytosol | 2.7.4.7 | WP_051184867.1 | -
Aspartate 1-decarboxylase | L-Aspartate + H+ → Beta-Alanine + CO2 | cytosol | 4.1.1.15 | WP_051184702.1 | -
Pantothenate synthase | Beta-Alanine + ATP + (R)-Pantoate → AMP + H+ + (R)-Pantothenate + Diphosphate | cytosol | 6.3.2.1 | WP_028320849.1 | -
Pantothenate kinase | ATP + (R)-Pantothenate → D-4'-Phosphopantothenate + ADP + H+ | cytosol | 2.7.1.33 | WP_084516718.1 | -
L-aspartate oxidase | L-Aspartate + Ubiquinone-8 → H+ + Iminoaspartate + Ubiquinol-8 | cytosol | - | WP_051185225.1 | -
L-aspartate oxidase | L-Aspartate + Fumarate → H+ + Iminoaspartate + Succinate | cytosol | 1.5.99 | WP_051185225.1 | -
L-aspartate oxidase | L-Aspartate + O2 → H+ + Hydrogen peroxide + Iminoaspartate | cytosol | 1.4.3.16 | WP_051185225.1 | -
Biotin synthase | Dethiobiotin + 2 Sulfur ⇌ Biotin + Hydrogen sulfide | cytosol | 2.8.1.6 | - | -
Cyclic pyranopterin monophosphate synthase | GTP + H2O → Cyclic pyranopterin monophosphate + Diphosphate | cytosol | 4.1.99.18 | (WP_028321258.1 and WP_028321971.1) or (WP_028321258.1 and WP_084516885.1) | -
Molybdopterin synthase | Cyclic pyranopterin monophosphate + Cu2+ + 2 MoaD Protein with thiocarboxylate → 5 H+ + 2 MoaD Protein with carboxylate + Molybdopterin | cytosol | - | - | -
Molybdopterin synthase sulfurylase | ATP + H+ + MoaD Protein with carboxylate → MoaD Protein with bound AMP + Diphosphate | cytosol | - | WP_084516959.1 | -
MoaD sulfuration (nadh, assumed) | IscS with bound sulfur + MoaD Protein with bound AMP + Nicotinamide adenine dinucleotide - reduced → AMP + IscS sulfur acceptor protein + MoaD Protein with thiocarboxylate + Nicotinamide adenine dinucleotide | cytosol | - | - | -
ISC Cysteine desulfuration | L-Cysteine + IscS sulfur acceptor protein → L-Alanine + IscS with bound sulfur | cytosol | - | WP_028322087.1 or WP_035254772.1 | -
ISC [2Fe-2S] regeneration | [2Fe-1S] desulfurated iron-sulfur cluster + IscS with bound sulfur + IscU scaffold protein → 4 H+ + IscS sulfur acceptor protein + IscU with bound [2Fe-2S] cluster | cytosol | - | (WP_028322087.1 and WP_028322088.1) or (WP_028322088.1 and WP_035254772.1) | -
ISC [2Fe-2S] Transfer | 4 H+ + IscU with bound [2Fe-2S] cluster → [2Fe-2S] iron-sulfur cluster + IscU scaffold protein | cytosol | - | (WP_028322087.1 and WP_028322088.1) or (WP_028322088.1 and WP_035254772.1) | -
Biotin synthase | [2Fe-2S] iron-sulfur cluster + S-Adenosyl-L-methionine + Dethiobiotin → [2Fe-1S] desulfurated iron-sulfur cluster + Biotin + 5'-Deoxyadenosine + H+ + L-Methionine | cytosol | - | WP_028319812.1 | -
Molybdopterin adenylyltransferase | ATP + H+ + Molybdopterin → Adenylated molybdopterin + Diphosphate | cytosol | 2.7.7.75 | WP_028320076.1 | -
Bis-molybdenum cofactor synthase | Molybdenum cofactor + Adenylated molybdopterin → AMP + Bis-molybdenum cofactor + Cu2+ | cytosol | - | WP_028321974.1 | -
Bis-molybdopterin guanine dinucleotide synthase (single GDP) | Bis-molybdenum cofactor + GTP + H+ → Bis-molybdopterin mono-guanine dinucleotide + Diphosphate | cytosol | - | WP_028321970.1 or WP_051184801.1 | -
Bis-molybdopterin guanine dinucleotide synthase | Bis-molybdopterin mono-guanine dinucleotide + GTP + H+ → Bis-molybdopterin guanine dinucleotide + Diphosphate | cytosol | - | WP_028321970.1 or WP_051184801.1 | -
Molybdenum cofactor synthase | 2 H+ + Molybdate + Adenylated molybdopterin → AMP + Cu2+ + H2O + Molybdenum cofactor | cytosol | - | WP_028321974.1 | -
3,4-Dihydroxy-2-butanone-4-phosphate synthase | D-Ribulose 5-phosphate → 3,4-dihydroxy-2-butanone 4-phosphate + Formate + H+ | cytosol | 4.1.99.12 | WP_028322315.1 | -
Riboflavin synthase | 4-(1-D-Ribitylamino)-5-aminouracil + 3,4-dihydroxy-2-butanone 4-phosphate → 6,7-Dimethyl-8-(1-D-ribityl)lumazine + 2 H2O + Phosphate | cytosol | 2.5.1.78 | WP_028322314.1 or (WP_028322314.1 and WP_028322316.1) | -
Riboflavin synthase | 2 6,7-Dimethyl-8-(1-D-ribityl)lumazine → 4-(1-D-Ribitylamino)-5-aminouracil + Riboflavin | cytosol | 2.5.1.9 | WP_028322316.1 or (WP_028322314.1 and WP_028322316.1) | -
Riboflavin kinase | ATP + Riboflavin → ADP + FMN + H+ | cytosol | 2.7.1.26 | WP_051184464.1 | -
FMN adenylyltransferase | ATP + FMN + H+ → Flavin adenine dinucleotide oxidized + Diphosphate | cytosol | 2.7.7.2 | WP_051184464.1 | -
FMN reductase | FMN + H+ + Nicotinamide adenine dinucleotide - reduced → Reduced FMN + Nicotinamide adenine dinucleotide | cytosol | 1.5.1.42 | WP_028320911.1 | -
2,3-dihydroxybenzoylserine hydrolase | 2,3-dihydroxybenzoylserine + H2O → 2,3-Dihydroxybenzoate + L-Serine | cytosol | - | - | -
2,3-dihydroxybenzoate adenylate synthase | 2,3-Dihydroxybenzoate + ATP + H+ → (2,3-Dihydroxybenzoyl)adenylate + Diphosphate | cytosol | 2.7.7.58 | WP_035253511.1 | -
Enterochelin synthase | 3 (2,3-Dihydroxybenzoyl)adenylate + 3 L-seryl-AMP → 6 AMP + Enterochelin + 6 H+ | cytosol | - | - | -
(L-seryl)adenylate synthase | ATP + H+ + L-Serine ⇌ Diphosphate + L-seryl-AMP | cytosol | - | - | -
1,4-dihydroxy-2-napthoyl-CoA synthase | H+ + O-Succinylbenzoyl-CoA → 1,4-dihydroxy-2-napthoyl-CoA + H2O | cytosol | - | - | -
1,4-dihydroxy-2-napthoyl-CoA thioesterase | 1,4-dihydroxy-2-napthoyl-CoA + H2O → Coenzyme A + 1,4-Dihydroxy-2-naphthoate + H+ | cytosol | - | WP_028322234.1 | -
1,4-dihydroxy-2-naphthoate octaprenyltransferase | 1,4-Dihydroxy-2-naphthoate + H+ + All-trans-Octaprenyl diphosphate → 2-Demethylmenaquinol 8 + CO2 + Diphosphate | cytosol | 2.5.1.74 | - | -
S-adenosylmethione:2-demthylmenaquinole methyltransferase (menaquinone 8) | 2-Demethylmenaquinol 8 + S-Adenosyl-L-methionine → S-Adenosyl-L-homocysteine + H+ + Menaquinol 8 | cytosol | 2.1.1.163 | WP_084516943.1 or WP_084517233.1 or WP_084517506.1 | -
1-hydroxy-2-methyl-2-(E)-butenyl 4-diphosphate reductase (dmpp) | H+ + 1-hydroxy-2-methyl-2-(E)-butenyl 4-diphosphate + Nicotinamide adenine dinucleotide - reduced → Dimethylallyl diphosphate + H2O + Nicotinamide adenine dinucleotide | cytosol | 1.17.1.2 | WP_028319847.1 or WP_035253968.1 | -
Dimethylallyltranstransferase | Dimethylallyl diphosphate + Isopentenyl diphosphate → Geranyl diphosphate + Diphosphate | cytosol | 2.5.1.1 | WP_028320416.1 or WP_051184912.1 | -
Geranyltranstransferase | Geranyl diphosphate + Isopentenyl diphosphate → Farnesyl diphosphate + Diphosphate | cytosol | 2.5.1.10 | WP_028320416.1 or WP_051184912.1 | -
Octaprenyl pyrophosphate synthase | Farnesyl diphosphate + 5 Isopentenyl diphosphate → All-trans-Octaprenyl diphosphate + 5 Diphosphate | cytosol | 2.5.1.90 | WP_051184912.1 | -
Hydroxybenzoate octaprenyltransferase | 4-Hydroxybenzoate + All-trans-Octaprenyl diphosphate → 3-Octaprenyl-4-hydroxybenzoate + Diphosphate | cytosol | 2.5.1.39 | - | -
Octaprenyl-hydroxybenzoate decarboxylase | 3-Octaprenyl-4-hydroxybenzoate + H+ → 2-Octaprenylphenol + CO2 | cytosol | 4.1.1.98 | WP_028321340.1 or WP_035254121.1 or (WP_028321340.1 and WP_035254121.1) | -
2-Octaprenylphenol hydroxylase | 2-Octaprenylphenol + 0.5 O2 → 2-Octaprenyl-6-hydroxyphenol | cytosol | - | WP_028322141.1 | -
Undecaprenyl diphosphate synthase | Farnesyl diphosphate + 8 Isopentenyl diphosphate → 8 Diphosphate + Undecaprenyl diphosphate | cytosol | 2.5.1, 2.5.1.31, 2.5.1. | WP_028320701.1 | -
Erythrose 4-phosphate dehydrogenase | D-Erythrose 4-phosphate + H2O + Nicotinamide adenine dinucleotide ⇌ 4-Phospho-D-erythronate + 2 H+ + Nicotinamide adenine dinucleotide - reduced | cytosol | 1.2.1.72 | WP_028320508.1 | -
Erythronate 4-phosphate (4per) dehydrogenase | 4-Phospho-D-erythronate + Nicotinamide adenine dinucleotide ⇌ H+ + Nicotinamide adenine dinucleotide - reduced + 2-Oxo-3-hydroxy-4-phosphobutanoate | cytosol | 1.1.1.290 | - | -
GDP diphosphokinase | ATP + GDP → AMP + H+ + Guanosine 3',5'-bis(diphosphate) | cytosol | 2.7.6.5 | WP_028320987.1 | -
Guanosine-3',5'-bis(diphosphate) 3'-diphosphatase | H2O + Guanosine 3',5'-bis(diphosphate) → GDP + Diphosphate | cytosol | 3.1.7.2 | WP_051184969.1 | -
Glutathione oxidoreductase | Oxidized glutathione + H+ + Nicotinamide adenine dinucleotide phosphate - reduced ⇌ 2 Reduced glutathione + Nicotinamide adenine dinucleotide phosphate | cytosol | 1.8.1.7 | - | -
GTP cyclohydrolase I | GTP + H2O → 2-Amino-4-hydroxy-6-(erythro-1,2,3-trihydroxypropyl)dihydropteridine triphosphate + Formate + H+ | cytosol | 3.5.4.16 | WP_028320153.1 | -
Dihydroneopterin triphosphate pyrophosphatase | 2-Amino-4-hydroxy-6-(erythro-1,2,3-trihydroxypropyl)dihydropteridine triphosphate + H2O → Dihydroneopterin monophosphate + H+ + Diphosphate | cytosol | 3.6.1.67 | WP_035252995.1 or WP_051184641.1 or WP_084517200.1 or WP_084517494.1 | -
Dihydroneopterin monophosphate dephosphorylase | Dihydroneopterin monophosphate + H2O → Dihydroneopterin + Phosphate | cytosol | 3.6.1.- | WP_051184496.1 or WP_084517494.1 | -
Dihydroneopterin aldolase reversible | Dihydroneopterin ⇌ 6-hydroxymethyl dihydropterin + Glycolaldehyde | cytosol | 4.1.2.25 | WP_028320092.1 | -
6-hydroxymethyl-dihydropterin pyrophosphokinase | 6-hydroxymethyl dihydropterin + ATP → 6-hydroxymethyl-dihydropterin pyrophosphate + AMP + H+ | cytosol | 2.7.6.3 | WP_035253013.1 | -
GTP cyclohydrolase II (25drapp) | GTP + 3 H2O → 2,5-Diamino-6-(ribosylamino)-4-(3H)-pyrimidinone 5'-phosphate + Formate + 2 H+ + Diphosphate | cytosol | 3.5.4.25 | WP_028322315.1 | -
Diaminohydroxyphosphoribosylaminopryrimidine deaminase (25drapp) | 2,5-Diamino-6-(ribosylamino)-4-(3H)-pyrimidinone 5'-phosphate + H+ + H2O → 5-Amino-6-(5'-phosphoribosylamino)uracil + Ammonium | cytosol | 3.5.4.26 | WP_084517473.1 | -
5-amino-6-(5-phosphoribosylamino)uracil reductase | 5-Amino-6-(5'-phosphoribosylamino)uracil + H+ + Nicotinamide adenine dinucleotide phosphate - reduced → 5-Amino-6-(5'-phosphoribitylamino)uracil + Nicotinamide adenine dinucleotide phosphate | cytosol | 1.1.1.193 | WP_084517473.1 | -
Pyrimidine phosphatase | 5-Amino-6-(5'-phosphoribitylamino)uracil + H2O → 4-(1-D-Ribitylamino)-5-aminouracil + Phosphate | cytosol | 3.1.3.- | - | -
GTP diphosphokinase | ATP + GTP → AMP + Guanosine 3'-diphosphate 5'-triphosphate + H+ | cytosol | 2.7.6.5 | WP_028320987.1 | -
Guanosine 3'-diphosphate 5'-triphosphate 3'-diphosphatase | Guanosine 3'-diphosphate 5'-triphosphate + H2O → GTP + Diphosphate | cytosol | 3.1.7.2 | WP_051184969.1 | -
Hydroxyethylthiazole kinase | 4-Methyl-5-(2-hydroxyethyl)-thiazole + ATP → 4-Methyl-5-(2-phosphoethyl)-thiazole + ADP + H+ | cytosol | 2.7.1.50 | WP_028321854.1 | -
Hydroxymethylpyrimidine kinase (ATP) | 4-Amino-5-hydroxymethyl-2-methylpyrimidine + ATP → 4-Amino-2-methyl-5-phosphomethylpyrimidine + ADP + H+ | cytosol | 2.7.1.49 | WP_051184867.1 | -
1-hydroxy-2-methyl-2-(E)-butenyl 4-diphosphate reductase (ipdp) | H+ + 1-hydroxy-2-methyl-2-(E)-butenyl 4-diphosphate + Nicotinamide adenine dinucleotide - reduced → H2O + Isopentenyl diphosphate + Nicotinamide adenine dinucleotide | cytosol | 1.17.1.2 | WP_028319847.1 or WP_035253968.1 | -
3-methyl-2-oxobutanoate hydroxymethyltransferase | 3-Methyl-2-oxobutanoate + H2O + 5,10-Methylenetetrahydrofolate → 2-Dehydropantoate + 5,6,7,8-Tetrahydrofolate | cytosol | 2.1.2.11 | WP_028321072.1 | -
2-dehydropantoate 2-reductase | 2-Dehydropantoate + H+ + Nicotinamide adenine dinucleotide phosphate - reduced → Nicotinamide adenine dinucleotide phosphate + (R)-Pantoate | cytosol | 1.1.1.169 | WP_028321073.1 | -
NAD diphosphatase | H2O + Nicotinamide adenine dinucleotide → AMP + 2 H+ + NMN | cytosol | 3.6.1.9 | WP_028322034.1 | -
Nicotinamide-nucleotide adenylyltransferase | ATP + H+ + NMN → Nicotinamide adenine dinucleotide + Diphosphate | cytosol | 2.7.7.18 | WP_051184496.1 | -
NAD kinase | ATP + Nicotinamide adenine dinucleotide → ADP + H+ + Nicotinamide adenine dinucleotide phosphate | cytosol | 2.7.1.23 | WP_051184590.1 | -
Nicotinamidase | H2O + Nicotinamide → Nicotinate + Ammonium | cytosol | 3.5.1.19 | WP_084517096.1 | -
Nicotinic acid mononucleotide pyrophosphorylase | ATP + H2O + Nicotinate + 5-Phospho-alpha-D-ribose 1-diphosphate → ADP + Nicotinate D-ribonucleotide + Phosphate + Diphosphate | cytosol | 6.3.4.21 | WP_028321981.1 | -
Phosphopantothenoylcysteine decarboxylase | N-((R)-4-Phosphopantothenoyl)-L-cysteine + H+ → CO2 + Pantetheine 4'-phosphate | cytosol | 4.1.1.36 | WP_084517067.1 | -
Pantetheine-phosphate adenylyltransferase | ATP + H+ + Pantetheine 4'-phosphate → Dephospho-CoA + Diphosphate | cytosol | 2.7.7.3 | WP_028320707.1 | -
Dephospho-CoA kinase | ATP + Dephospho-CoA → ADP + Coenzyme A + H+ | cytosol | 2.7.1.24 | WP_028319955.1 | -